Kank1
Organism: Mus musculus (translated from human by orthology)
Evidence: text mining, prediction, high-throughput screens or automatic expansion of pathway diagrams; not curated as such by hand
Identifier: E9Q238
Protein name: KN motif and ankyrin repeat domains 1

Text-mined or predicted regulation:
1. E2f4 (Transcription factor E2F4) regulates transcription of Kank1 [HTRIdb, PAZAR, DoRothEA confidence D; PMID 17531812]
2. Gli1 (Transcription activator GLI1) represses transcription of Kank1 [TFactS, DoRothEA confidence D; PMID 18924150]
3. Transcription factors without a cited paper, each regulates transcription of Kank1: Cebpa [HOCOMOCO, JASPAR, PAZAR, DoRothEA confidence C]; Ctcf, E2f1, Egr1, Esr1, Ets1, Foxa1, Gata2, Gata3, Prdm14, Runx1, Sox2, Spi1, Stat1, Tfap2c, Znf263 [PAZAR, DoRothEA confidence D]; E2f6, Mybl2, Ncoa3, Nr2f6, Nrf1, Rara, Tgif2, Znf750 [ReMap, DoRothEA confidence D]; Hbp1 [ARACNe-GTEx, ReMap, DoRothEA confidence C]; Hnf4a [HOCOMOCO, PAZAR, DoRothEA confidence C]; Mitf [ARACNe-GTEx, PAZAR, DoRothEA confidence D]; Six2 [JASPAR, ReMap, DoRothEA confidence C]